# Exopolysaccharide biosynthesis - Planococcus shenhongbingii
KEGG pathway pshe00543
Organism: Planococcus shenhongbingii (Prokaryotes > Bacteria > Bacilli > Planococcus)
Derived from the reference map by orthology, which does not show that the pathway is active here.
Only part of this genome's gene assignments is listed here.
Class: Metabolism > Glycan biosynthesis and metabolism

Genes
- cysE (QWY16_00520): (GenBank) serine O-acetyltransferase [K00640; EC 2.3.1.30]
- QWY16_14050: MraY family glycosyltransferase [K02851; EC 2.7.8.33, 2.7.8.35]
